Fructose and mannose metabolism - Salinivibrio proteolyticus
KEGG pathway spro00051
Organism: Salinivibrio proteolyticus (Prokaryotes > Bacteria > other Gammaproteobacteria > Salinivibrio)
Projected from a reference pathway through KEGG orthologs, so not all of it need apply to this organism.
Class: Metabolism > Carbohydrate metabolism

GDP-Man biosynthesis, Fru-6P => GDP-Man (module M01000, complete in this genome)
1) D-Fructose 6-phosphate <=> D-Mannose 6-phosphate. D-Mannose 6-phosphate <=> D-Fructose 6-phosphate (R00772, EC 5.3.1.8). Catalysed by mannose-6-phosphate isomerase: manA (N7E60_09390).
2) D-Mannose 6-phosphate <=> D-Mannose 1-phosphate (R01818, EC 5.4.2.8). Catalysed by phosphomannomutase: N7E60_09420.
3) D-Mannose 1-phosphate => GDP-mannose. GTP + D-Mannose 1-phosphate <=> Diphosphate + GDP-mannose (R00885, EC 2.7.7.13). Catalysed by mannose-1-phosphate guanylyltransferase: N7E60_09430.

GDP-L-Fuc biosynthesis, GDP-Man => GDP-L-Fuc (module M01016, complete in this genome)
1) GDP-mannose => GDP-4-dehydro-6-deoxy-D-mannose. GDP-mannose <=> GDP-4-dehydro-6-deoxy-D-mannose + H2O (R00888, EC 4.2.1.47). Catalysed by GDPmannose 4,6-dehydratase: gmd (N7E60_09445).
2) GDP-4-dehydro-6-deoxy-D-mannose => GDP-L-fucose. GDP-L-fucose + NADP+ <=> GDP-4-dehydro-6-deoxy-D-mannose + NADPH + H+ (R05692, EC 1.1.1.271). Catalysed by GDP-L-fucose synthase: N7E60_09440.

Further reactions
  D-Fructose 6-phosphate => D-Fructose 1,6-bisphosphate. ATP + D-Fructose 6-phosphate <=> ADP + D-Fructose 1,6-bisphosphate (R00756, EC 2.7.1.11). Catalysed by 6-phosphofructokinase 1: pfkA (N7E60_01020).
  D-Fructose 1,6-bisphosphate => D-Fructose 6-phosphate. D-Fructose 1,6-bisphosphate + H2O <=> D-Fructose 6-phosphate + Orthophosphate (R00762, EC 3.1.3.11). Catalysed by fructose-1,6-bisphosphatase II: glpX (N7E60_01075); fructose-1,6-bisphosphatase I: fbp (N7E60_12465).
  D-Fructose 1,6-bisphosphate <=> D-Glyceraldehyde 3-phosphate. D-Fructose 1,6-bisphosphate <=> Glycerone phosphate + D-Glyceraldehyde 3-phosphate (R01068, EC 4.1.2.13). Catalysed by fructose-bisphosphate aldolase, class II: fbaA (N7E60_11930).
  D-Glyceraldehyde 3-phosphate <=> Glycerone phosphate (R01015, EC 5.3.1.1). Catalysed by triosephosphate isomerase (TIM): tpiA (N7E60_01050).
  D-Fructose 1-phosphate <=> Glycerone phosphate + D-Glyceraldehyde (R02568, EC 4.1.2.13). Catalysed by fructose-bisphosphate aldolase, class II: fbaA.
  D-Fructose 1-phosphate => D-Fructose 1,6-bisphosphate. ATP + D-Fructose 1-phosphate <=> ADP + D-Fructose 1,6-bisphosphate (R13203, EC 2.7.1.56). Catalysed by 1-phosphofructokinase: pfkB (N7E60_07315).
  D-Fructose => D-Fructose 1-phosphate. Protein N(pi)-phospho-L-histidine + D-Fructose <=> Protein histidine + D-Fructose 1-phosphate (R03232, EC 2.7.1.202). Catalysed by fructose PTS system EIIB component: N7E60_09370; fructose PTS system EIIBC or EIIC component: fruA (N7E60_07310).
  D-Mannitol 1-phosphate <=> Mannitol. D-Mannitol 1-phosphate + H2O <=> Mannitol + Orthophosphate (R02167, EC 3.1.3.22). Catalysed by mannitol-1-/sugar-/sorbitol-6-/2-deoxyglucose-6-phosphatase: hxpB (N7E60_06855).

Modules complete in this genome
  GDP-L-Fuc biosynthesis, GDP-Man => GDP-L-Fuc (M01016)
  GDP-Man biosynthesis, Fru-6P => GDP-Man (M01000)
